Organism: Zea mays
Source: MapMan bin assignment (MapMan store resource 537)

Genes assigned to this bin (4):
LOC100191309, LOC100273651, Zm00001d026574, Zm00001d039699

MapMan bin: Protein homeostasis > ubiquitin-proteasome system > N-degron pathways > Pro/N-degron pathway > GID ubiquitination complex > N-recognin component GID4/GID10
Identifier: 19.2.1.3.1.4
Parent bin: Protein homeostasis > ubiquitin-proteasome system > N-degron pathways > Pro/N-degron pathway > GID ubiquitination complex
